L-lysine degradation via saccharopine pathway in Erythrobacter dokdonensis DSW-74

Class: Amino-acid degradation. Proteins placed by automatic annotation (unreviewed entries).

Sub-pathway: glutaryl-CoA from L-lysine
Step 6 of 6: dihydrolipoyllysine-residue succinyltransferase (EC 2.3.1.61). Genes: I603_0444 (A0A1A7BID5)
  N(6)-[(R)-dihydrolipoyl]-L-lysyl-[protein] + succinyl-CoA = N(6)-[(R)-S(8)-succinyldihydrolipoyl]-L-lysyl-[protein] + CoA [RHEA:15213]
